4-amino-4-deoxy-alpha-L-arabinose undecaprenyl phosphate biosynthesis in Mangrovibacter plantisponsor

Class: Glycolipid biosynthesis. Proteins placed by automatic annotation (unreviewed entries).

Sub-pathway: 4-amino-4-deoxy-alpha-L-arabinose undecaprenyl phosphate from UDP-4-deoxy-4-formamido-beta-L-arabinose and undecaprenyl phosphate
Step 1 of 2: undecaprenyl-phosphate 4-deoxy-4-formamido-L-arabinose transferase (EC 2.4.2.53). Genes: arnC (DES37_11742, A0A317PNW7)
  UDP-4-deoxy-4-formamido-beta-L-arabinose + di-trans,octa-cis-undecaprenyl phosphate = 4-deoxy-4-formamido-alpha-L-arabinopyranosyl di-trans,octa-cis-undecaprenyl phosphate + UDP [RHEA:27722]
Step 2 of 2: 4-deoxy-4-formamido-L-arabinose-phosphoundecaprenol deformylase (EC 3.5.1.n3). Genes: arnD (DES37_11740, A0A317PSI3)
  4-deoxy-4-formamido-alpha-L-arabinopyranosyl di-trans,octa-cis-undecaprenyl phosphate + H2O = 4-amino-4-deoxy-alpha-L-arabinopyranosyl di-trans,octa-cis-undecaprenyl phosphate + formate [RHEA:27734]
